Organism: Pan troglodytes

Receptors in cell-cell communication lists:
- CD72: listed by ConnectomeDB2025; inferred from the human pair; PMID 11114375, 12882840, 17244710
- PLXNB1: listed by ConnectomeDB2025; inferred from the human pair; PMID 10520995, 11937491, 12198496, 17244710, 22189792
- PLXNB2: listed by ConnectomeDB2025; inferred from the human pair; PMID 15330859
- PTPRC: listed by ConnectomeDB2025; inferred from the human pair; PMID 8955171

Ligand: SEMA4D